Organism: Streptomyces tsukubensis. Proteins placed by automatic annotation (unreviewed entries).

Sub-pathway: 2-oxobutanoate from pyruvate
Step 1 of 3: (R)-citramalate synthase (EC 2.3.3.21). Genes: B1H18_14285 (A0A1V4AA47)
  pyruvate + acetyl-CoA + H2O = (3R)-citramalate + CoA + H(+) [RHEA:19045]

Sub-pathway: L-isoleucine from 2-oxobutanoate
Step 1 of 4: acetolactate synthase (EC 2.2.1.6). Genes: B1H18_14140 (A0A1V4A9X0), B1H18_14145 (A0A1V4AA62)
  2 pyruvate + H(+) = (2S)-2-acetolactate + CO2 [RHEA:25249]
Step 2 of 4: ketol-acid reductoisomerase (NADP(+)) (EC 1.1.1.86); ketol-acid reductoisomerase [NAD(P)(+)] (EC 1.1.1.383). Genes: ilvC (B1H18_14150, A0A1V4A9F5)
  (2R)-2,3-dihydroxy-3-methylbutanoate + NADP(+) = (2S)-2-acetolactate + NADPH + H(+) [RHEA:22068]
  (2R,3R)-2,3-dihydroxy-3-methylpentanoate + NADP(+) = (S)-2-ethyl-2-hydroxy-3-oxobutanoate + NADPH + H(+) [RHEA:13493]
Step 3 of 4: dihydroxy-acid dehydratase (EC 4.2.1.9). Genes: ilvD (B1H18_32910, A0A1V3ZZP0)
  (2R,3R)-2,3-dihydroxy-3-methylpentanoate = (S)-3-methyl-2-oxopentanoate + H2O [RHEA:27694]
  (2R)-2,3-dihydroxy-3-methylbutanoate = 3-methyl-2-oxobutanoate + H2O [RHEA:24809]
Step 4 of 4: branched-chain-amino-acid transaminase (EC 2.6.1.42). Genes: B1H18_30715 (A0A1V4A0C8)
  L-leucine + 2-oxoglutarate = 4-methyl-2-oxopentanoate + L-glutamate [RHEA:18321]
  L-isoleucine + 2-oxoglutarate = (S)-3-methyl-2-oxopentanoate + L-glutamate [RHEA:24801]
  L-valine + 2-oxoglutarate = 3-methyl-2-oxobutanoate + L-glutamate [RHEA:24813]
Step 4 of 4: branched-chain-amino-acid transaminase (EC 2.6.1.42). Genes: B1H18_14270 (A0A1V4A920)
  L-isoleucine + 2-oxoglutarate = (S)-3-methyl-2-oxopentanoate + L-glutamate [RHEA:24801]
  L-valine + 2-oxoglutarate = 3-methyl-2-oxobutanoate + L-glutamate [RHEA:24813]
  L-leucine + 2-oxoglutarate = 4-methyl-2-oxopentanoate + L-glutamate [RHEA:18321]
Step 4 of 4: branched-chain-amino-acid transaminase (EC 2.6.1.42). Genes: B1H18_28855 (A0A1V4A1P7)
  L-valine + 2-oxoglutarate = 3-methyl-2-oxobutanoate + L-glutamate [RHEA:24813]
  L-isoleucine + 2-oxoglutarate = (S)-3-methyl-2-oxopentanoate + L-glutamate [RHEA:24801]
  L-leucine + 2-oxoglutarate = 4-methyl-2-oxopentanoate + L-glutamate [RHEA:18321]

Not placed at a step:
Other members. Genes: B1H18_08975 (A0A1V4ADT6)

Pathway: L-isoleucine biosynthesis (amino-acid biosynthesis) in Streptomyces tsukubensis.
